# Photosynthesis - Nostoc cf. commune
KEGG pathway ncf00195
Organism: Nostoc cf. commune (Prokaryotes > Bacteria > Cyanobacteriota > Nostoc)
Genes are placed on KEGG's reference pathway by orthology. The organism may not use every step.
Only part of this genome's gene assignments is listed here.
Class: Metabolism > Energy metabolism

Reactions:
Plastoquinol + Oxidized plastocyanin => Plastoquinone + Reduced plastocyanin. Plastoquinol + 2 Oxidized plastocyanin + 2 H+ <=> Plastoquinone + 2 Reduced plastocyanin + 4 H+ (R03817, EC 7.1.1.6). Catalysed by cytochrome b6-f complex iron-sulfur subunit: petC_1 (ANSO36C_15590), petC_2 (ANSO36C_21600).
Plastoquinone + H2O => Plastoquinol + Oxygen. 2 H2O + 2 Plastoquinone + 4 hn <=> Oxygen + 2 Plastoquinol (R09503, EC 1.10.3.9). Catalysed by photosystem II P680 reaction center D1 protein: psbA1 (ANSO36C_15930), psbA3_1 (ANSO36C_17610), psbA3_2 (ANSO36C_41850), psbA3_3 (ANSO36C_47630), psbA3_4 (ANSO36C_51890); photosystem II P680 reaction center D2 protein: psbD2_1 (ANSO36C_08080), psbD2_2 (ANSO36C_48130).
Reduced plastocyanin + Oxidized ferredoxin => Oxidized plastocyanin + Reduced ferredoxin. Reduced plastocyanin + Oxidized ferredoxin + hn <=> Oxidized plastocyanin + Reduced ferredoxin (R09542, EC 1.97.1.12). Catalysed by photosystem I P700 chlorophyll a apoprotein A1: psaA (ANSO36C_23250); photosystem I P700 chlorophyll a apoprotein A2: psaB (ANSO36C_23260); photosystem I iron-sulfur center: psaC (ANSO36C_45450).

Other genes on the map:
atpB (ANSO36C_19240): F-type H+-transporting ATPase subunit a [K02108]
atpF (ANSO36C_19210): F-type H+-transporting ATPase subunit b [K02109]
atpG_2 (ANSO36C_19220): F-type H+-transporting ATPase subunit b [K02109]
atpE (ANSO36C_19230): F-type H+-transporting ATPase subunit c [K02110]
atpA (ANSO36C_19190): (GenBank) ATP synthase subunit alpha [K02111; EC 7.1.2.2, 7.2.2.1]
atpD (ANSO36C_46060): (GenBank) ATP synthase subunit beta [K02112; EC 7.1.2.2, 7.2.2.1]
atpH (ANSO36C_19200): F-type H+-transporting ATPase subunit delta [K02113]
atpC (ANSO36C_46050): F-type H+-transporting ATPase subunit epsilon [K02114]
atpG_1 (ANSO36C_19180): F-type H+-transporting ATPase subunit gamma [K02115]
petA (ANSO36C_15600): apocytochrome f [K02634]
petB (ANSO36C_27260): cytochrome b6 [K02635]
petD (ANSO36C_27250): cytochrome b6-f complex subunit 4 [K02637]
petE (ANSO36C_10920): plastocyanin [K02638]
psaD (ANSO36C_03520): photosystem I subunit II [K02692]
psaF (ANSO36C_23710): photosystem I subunit III [K02694]
psaL (ANSO36C_23720): photosystem I subunit XI [K02699]
psbB (ANSO36C_25170): photosystem II CP47 chlorophyll apoprotein [K02704]
psbC (ANSO36C_48150): photosystem II CP43 chlorophyll apoprotein [K02705]
psbE (ANSO36C_34190): photosystem II cytochrome b559 subunit alpha [K02707]
psbH (ANSO36C_48690): photosystem II PsbH protein [K02709]
psbO (ANSO36C_41520): photosystem II oxygen-evolving enhancer protein 1 [K02716]
psbP (ANSO36C_16230): photosystem II oxygen-evolving enhancer protein 2 [K02717]
psbV (ANSO36C_10910): photosystem II cytochrome c550 [K02720]
psb27 (ANSO36C_49080): photosystem II Psb27 protein [K08902]
psb28 (ANSO36C_22450): photosystem II 13kDa protein [K08903]

Modules complete in this genome:
F-type ATPase, prokaryotes and chloroplasts (M00157)
